One subsystem of AGORA2 Fusobacterium periodonticum ATCC 33693, a genome-scale metabolic model of Fusobacterium periodonticum ATCC 33693, version 2.01: 16 reactions and 4 genes.

- 2-Oxoglutarate + proton + Nicotinamide adenine dinucleotide - reduced ⇌ 2-hydroxyglutarate + Nicotinamide adenine dinucleotide in the cytosol. 2-hydroxyglutarate dehydrogenase (EC 1.1.99.2), no gene assigned.
- 2-hydroxyglutarate + Acetyl-CoA + proton ⇌ 2-hydroxyglutaryl-CoA + Acetate in the cytosol. (E)-Glutaconate CoA-transferase (2-hydroxyglutarate) (EC 2.8.3.12), no gene assigned.
- 2-hydroxyglutaryl-CoA → Glutaconoyl-CoA + Water in the cytosol. 2-hydroxyglutaryl-CoA dehydratase, no gene assigned.
- Glutaconoyl-CoA [cytosol] + Sodium [cytosol] → crotonoyl-CoA(4-) [cytosol] + Carbon dioxide [cytosol] + Sodium [periplasm]. Glutaconyl-CoA decarboxylase, periplasmatic, no gene assigned.
- crotonoyl-CoA(4-) + proton + Nicotinamide adenine dinucleotide - reduced → Butanoyl-CoA + Nicotinamide adenine dinucleotide in the cytosol. acyl-CoA dehydrogenase (butanoyl-CoA), no gene assigned.
- Acetoacetate + Butanoyl-CoA ⇌ Acetoacetyl-CoA + Butyrate in the cytosol. butyrate---acetoacetate CoA-transferase (EC 2.8.3.9), encoded by FUSPEROL_RS02080 or FUSPEROL_RS02075.
- Acetoacetyl-CoA + proton + Nicotinamide adenine dinucleotide phosphate - reduced → (S)-3-hydroxybutanoyl-CoA(4-) + Nicotinamide adenine dinucleotide phosphate in the cytosol. acetoacetyl-CoA reductase reversible, encoded by (FUSPEROL_RS11980 or FUSPEROL_RS11980 [WP_005975725.1]) or (FUSPEROL_RS11980 or FUSPEROL_RS11980 [WP_005975725.1]).
- Butanal + Coenzyme A + Nicotinamide adenine dinucleotide ⇌ Butanoyl-CoA + proton + Nicotinamide adenine dinucleotide - reduced in the cytosol. Butanal:NAD+ oxidoreductase (EC 1.2.1.10, 1.2.1.57, 1.2.1.87), no gene assigned.
- Acetate + Butanoyl-CoA → Acetyl-CoA + Butyrate in the cytosol. Butyryl-CoA:acetate CoA-transferase (EC 2.8.3.8), no gene assigned.
- 3-keto-5-aminohexanoate + Acetyl-CoA → L-3-Aminobutyryl-CoA + Acetoacetate in the cytosol. 3-keto-5-aminohexanoate cleavage enzyme, no gene assigned.
- 4-Hydroxybutanoate + Acetyl-CoA ⇌ 4-Hydroxybutyryl-CoA + Acetate in the cytosol. acetyl-CoA: 4-hydroxybutanoate CoA transferase (EC 2.8.3.-), encoded by FUSPEROL_RS10895.
- Acetyl-CoA + Glutarate ⇌ Acetate + glutaryl-CoA(5-) in the cytosol. (E)-Glutaconate CoA-transferase (glutarate) (EC 2.8.3.12), no gene assigned.
- Flavin adenine dinucleotide oxidized + glutaryl-CoA(5-) + proton → Flavin adenine dinucleotide reduced + Glutaconoyl-CoA in the cytosol. Glutaryl-CoA dehydrogenase (EC 1.3.99.32), no gene assigned.
- Flavin adenine dinucleotide oxidized + glutaryl-CoA(5-) + proton → crotonoyl-CoA(4-) + Carbon dioxide + Flavin adenine dinucleotide reduced in the cytosol. glutaryl-CoA dehydrogenase (EC 1.3.8.6), no gene assigned.
- crotonoyl-CoA(4-) + Oxidized ferredoxin + 2 proton + 2 Nicotinamide adenine dinucleotide - reduced ⇌ Butanoyl-CoA + Reduced ferredoxin + 2 Nicotinamide adenine dinucleotide in the cytosol. Conversion of crotonoyl-CoA to butyryl-CoA by Bcd-Etf complex, no gene assigned.
- Reduced ferredoxin [cytosol] + Nicotinamide adenine dinucleotide [cytosol] ⇌ Oxidized ferredoxin [cytosol] + proton [periplasm] + Nicotinamide adenine dinucleotide - reduced [cytosol]. Ferredoxin:NAD oxidoreductase, generating a proton motive force, periplasmatic, no gene assigned.

Subsystem: Butanoate metabolism